Cytoskeleton organisation > microfilament network > actin polymerisation > Arp2/3 actin polymerization initiation complex > component ArpC3
Trifolium pratense, MapMan bin assignment (PLAZA 5.0)

Identifier: 20.2.2.1.5
Parent bin: Cytoskeleton organisation > microfilament network > actin polymerisation > Arp2/3 actin polymerization initiation complex

Genes assigned to this bin (1):
- TPR.G39824
